Riboflavin biosynthesis in Gracilibacillus salitolerans

Class: Cofactor biosynthesis. Proteins placed by automatic annotation (unreviewed entries).

Sub-pathway: 2-hydroxy-3-oxobutyl phosphate from D-ribulose 5-phosphate
Step 1 of 1: 3,4-dihydroxy-2-butanone-4-phosphate synthase (EC 4.1.99.12); GTP cyclohydrolase II (EC 3.5.4.25). Genes: ribBA (GI584_03030, A0A5Q2TEK9)
  D-ribulose 5-phosphate = (2S)-2-hydroxy-3-oxobutyl phosphate + formate + H(+) [RHEA:18457]
  GTP + 4 H2O = 2,5-diamino-6-hydroxy-4-(5-phosphoribosylamino)-pyrimidine + formate + 2 phosphate + 3 H(+) [RHEA:23704]

Sub-pathway: 5-amino-6-(D-ribitylamino)uracil from GTP
Step 2 of 4: diaminohydroxyphosphoribosylaminopyrimidine deaminase (EC 3.5.4.26); 5-amino-6-(5-phosphoribosylamino)uracil reductase (EC 1.1.1.193). Genes: ribD (GI584_03020, A0A5Q2TS34)
  2,5-diamino-6-hydroxy-4-(5-phosphoribosylamino)-pyrimidine + H2O + H(+) = 5-amino-6-(5-phospho-D-ribosylamino)uracil + NH4(+) [RHEA:21868]
  5-amino-6-(5-phospho-D-ribitylamino)uracil + NADP(+) = 5-amino-6-(5-phospho-D-ribosylamino)uracil + NADPH + H(+) [RHEA:17845]

Sub-pathway: riboflavin from 2-hydroxy-3-oxobutyl phosphate and 5-amino-6-(D-ribitylamino)uracil
Step 1 of 2: 6,7-dimethyl-8-ribityllumazine synthase (EC 2.5.1.78). Genes: ribH (GI584_03035, A0A5Q2TFU7)
  (2S)-2-hydroxy-3-oxobutyl phosphate + 5-amino-6-(D-ribitylamino)uracil = 6,7-dimethyl-8-(1-D-ribityl)lumazine + phosphate + 2 H2O + H(+) [RHEA:26152]
